Organism: Hordeum vulgare
Source: MapMan bin assignment (PLAZA 5.0)

Subgroup 1 (1):
Horvu_MOREX_2H01G751200

ABC1-type kinase (1):
Horvu_MOREX_6H01G131800

Subgroup 3 (1):
Horvu_MOREX_7H01G287000

MapMan bin: Coenzyme metabolism > prenylquinone biosynthesis > accessory protein activities
Identifier: 7.8.5
Parent bin: Coenzyme metabolism > prenylquinone biosynthesis
Child terms with annotated genes: Coenzyme metabolism > prenylquinone biosynthesis > accessory protein activities > accessory protein (COQ4) (1); Coenzyme metabolism > prenylquinone biosynthesis > accessory protein activities > ABC1-type kinase (COQ8) (1); Coenzyme metabolism > prenylquinone biosynthesis > accessory protein activities > accessory protein (COQ9) (1)
